A KEGG organism pathway
Organism: Klebsiella sp. CTHL.F3a (Prokaryotes > Bacteria > Enterobacteria > Klebsiella)
Projected from a reference pathway through KEGG orthologs, so not all of it need apply to this organism.

Reactions:
* Propenoyl-CoA <=> 3-Hydroxypropionyl-CoA. 3-Hydroxypropionyl-CoA <=> Propenoyl-CoA + H2O (R03045, EC 4.2.1.17). Catalysed by enoyl-CoA hydratase: K7H21_13180; 3-hydroxyacyl-CoA dehydrogenase / enoyl-CoA hydratase / 3-hydroxybutyryl-CoA epimerase: fadJ (K7H21_07900); 3-hydroxyacyl-CoA dehydrogenase / enoyl-CoA hydratase / 3-hydroxybutyryl-CoA epimerase / enoyl-CoA isomerase: fadB (K7H21_26665).
* 3-Oxopropanoate => Acetyl-CoA. 3-Oxopropanoate + CoA + NAD+ <=> Acetyl-CoA + CO2 + NADH + H+ (R00705, EC 1.2.1.18, 1.2.1.27). Catalysed by malonate-semialdehyde dehydrogenase (acetylating) / methylmalonate-semialdehyde dehydrogenase: K7H21_24970, K7H21_25195.
* 3-Oxopropanoate => Acetyl-CoA. 3-Oxopropanoate + CoA + NADP+ <=> Acetyl-CoA + CO2 + NADPH + H+ (R00706, EC 1.2.1.18). Catalysed by malonate-semialdehyde dehydrogenase (acetylating) / methylmalonate-semialdehyde dehydrogenase: K7H21_24970, K7H21_25195.
* (R)-Methylmalonyl-CoA <=> Succinyl-CoA (R00833, EC 5.4.99.2). Catalysed by methylmalonyl-CoA mutase: scpA (K7H21_04120).
* (Z)-But-2-ene-1,2,3-tricarboxylate <=> (2S,3R)-3-Hydroxybutane-1,2,3-tricarboxylate. (2S,3R)-3-Hydroxybutane-1,2,3-tricarboxylate <=> (Z)-But-2-ene-1,2,3-tricarboxylate + H2O (R04425, EC 4.2.1.99). Catalysed by aconitate hydratase 2 / 2-methylisocitrate dehydratase: acnB (K7H21_17635), acnB (K7H21_23320); aconitate hydratase A / 2-methylisocitrate dehydratase: acnA (K7H21_16130).
* (2S,3R)-3-Hydroxybutane-1,2,3-tricarboxylate <=> Succinate. (2S,3R)-3-Hydroxybutane-1,2,3-tricarboxylate <=> Pyruvate + Succinate (R00409, EC 4.1.3.30). Catalysed by isocitrate/methylisocitrate lyase: aceA (K7H21_26315).
* Propanoyl-CoA <=> Propionyladenylate. Propionyladenylate + CoA <=> AMP + Propanoyl-CoA (R00926, EC 6.2.1.1). Catalysed by acetyl-CoA synthetase: acs (K7H21_25905).
* Propionyladenylate <=> Propanoate. ATP + Propanoate <=> Diphosphate + Propionyladenylate (R01354, EC 6.2.1.1). Catalysed by acetyl-CoA synthetase: acs.
* Propanoyl phosphate <=> Propanoyl-CoA. Propanoyl-CoA + Orthophosphate <=> Propanoyl phosphate + CoA (R00921, EC 2.3.1.222, 2.3.1.8). Catalysed by phosphate acetyltransferase: pta (K7H21_08115); phosphate propanoyltransferase: K7H21_05115; putative phosphotransacetylase: K7H21_24665.
* Propanoyl-CoA => Succinyl-CoA. Propanoyl-CoA + Succinate <=> Succinyl-CoA + Propanoate (R11773, EC 2.8.3.27). Catalysed by propionyl-CoA:succinyl-CoA transferase: K7H21_04105.
* 2-Oxobutanoate <=> Propanoyl-CoA. 2-Oxobutanoate + CoA <=> Propanoyl-CoA + Formate (R06987, EC 2.3.1.54). Catalysed by formate C-acetyltransferase: pflB (K7H21_18150).
* Enzyme N6-(dihydrolipoyl)lysine => Enzyme N6-(lipoyl)lysine. Enzyme N6-(dihydrolipoyl)lysine + NAD+ <=> Enzyme N6-(lipoyl)lysine + NADH + H+ (R07618, EC 1.8.1.4). Catalysed by dihydrolipoyl dehydrogenase: lpdA (K7H21_14185), lpdA (K7H21_23340).
* Propanoate <=> Propanoyl-CoA. Acetyl-CoA + Propanoate <=> Acetate + Propanoyl-CoA (R00928, EC 2.8.3.1). Catalysed by propionate CoA-transferase: K7H21_04580.
* Propanoate <=> Propanoyl phosphate. ATP + Propanoate <=> ADP + Propanoyl phosphate (R01353, EC 2.7.2.1, 2.7.2.15). Catalysed by acetate kinase: ackA (K7H21_08120); propionate kinase: K7H21_05065.
* Propenoyl-CoA => Propanoyl-CoA. Propanoyl-CoA + NADP+ <=> Propenoyl-CoA + NADPH + H+ (R00919, EC 1.3.1.-). Catalysed by acrylyl-CoA reductase (NADPH): K7H21_02465, K7H21_06660.
* beta-Alanine <=> 3-Oxopropanoate. beta-Alanine + 2-Oxoglutarate <=> 3-Oxopropanoate + L-Glutamate (R00908, EC 2.6.1.19). Catalysed by 4-aminobutyrate aminotransferase: K7H21_01625.
* Acetyl-CoA => Malonyl-CoA. ATP + Acetyl-CoA + HCO3- <=> ADP + Orthophosphate + Malonyl-CoA (R00742, EC 6.4.1.2). Catalysed by acetyl-CoA carboxylase, biotin carboxylase subunit: accC (K7H21_02445); acetyl-CoA carboxylase carboxyl transferase subunit alpha: accA (K7H21_22945); acetyl-CoA carboxylase carboxyl transferase subunit beta: accD (K7H21_07985); acetyl-CoA carboxylase biotin carboxyl carrier protein: accB (K7H21_02450).
* (S)-Methylmalonyl-CoA => Propanoyl-CoA. (S)-Methylmalonyl-CoA <=> Propanoyl-CoA + CO2 (R00923, EC 4.1.1.-). Catalysed by methylmalonyl-CoA decarboxylase: scpB (K7H21_04110).
* (S)-Methylmalonate semialdehyde => Propanoyl-CoA. (S)-Methylmalonate semialdehyde + CoA + NAD+ <=> Propanoyl-CoA + CO2 + NADH + H+ (R00935, EC 1.2.1.27). Catalysed by malonate-semialdehyde dehydrogenase (acetylating) / methylmalonate-semialdehyde dehydrogenase: K7H21_24970, K7H21_25195.
* Succinate <=> Succinyl-CoA. ATP + Succinate + CoA <=> ADP + Orthophosphate + Succinyl-CoA (R00405, EC 6.2.1.5). Catalysed by succinyl-CoA synthetase alpha subunit: sucD (K7H21_19620); succinyl-CoA synthetase beta subunit: sucC (K7H21_19625).
* 2-Hydroxybutanoic acid <=> 2-Oxobutanoate. 2-Hydroxybutanoic acid + NAD+ <=> 2-Oxobutanoate + NADH + H+ (R01000, EC 1.1.1.27). Catalysed by L-lactate dehydrogenase: K7H21_15035.
* Glycerone phosphate => Methylglyoxal. Glycerone phosphate <=> Methylglyoxal + Orthophosphate (R01016, EC 4.2.3.3). Catalysed by methylglyoxal synthase: mgsA (K7H21_17895).
* Methylglyoxal => Hydroxyacetone. Methylglyoxal + NADPH + H+ <=> Hydroxyacetone + NADP+ (R02528, EC 1.1.1.-). Catalysed by NADP-dependent alcohol dehydrogenase: yqhD (K7H21_03670).
* Hydroxyacetone => Propane-1,2-diol. Propane-1,2-diol + NAD+ <=> Hydroxyacetone + NADH + H+ (R10717, EC 1.1.1.6). Catalysed by glycerol dehydrogenase: K7H21_03415, K7H21_27230.
* Propane-1,2-diol <=> (S)-Lactaldehyde. Propane-1,2-diol + NAD+ <=> (S)-Lactaldehyde + NADH + H+ (R02257, EC 1.1.1.77). Catalysed by lactaldehyde reductase: fucO (K7H21_05790).
* (S)-Lactaldehyde <=> Methylglyoxal. (S)-Lactaldehyde + NAD+ <=> Methylglyoxal + NADH + H+ (R10715, EC 1.1.1.6). Catalysed by glycerol dehydrogenase: K7H21_03415, K7H21_27230.
* Propane-1,2-diol => Propanal. Propane-1,2-diol <=> Propanal + H2O (R02376, EC 4.2.1.28). Catalysed by propanediol dehydratase large subunit: pduC (K7H21_05150); propanediol dehydratase medium subunit: pduD (K7H21_05145); propanediol dehydratase small subunit: pduE (K7H21_05140).
* Propanal => Propane-1-ol. Propane-1-ol + NAD+ <=> Propanal + NADH + H+ (R02377, EC 1.1.1.202). Catalysed by 1-propanol dehydrogenase: pduQ (K7H21_05090).
* Propanal => Propanoyl-CoA. Propanal + NAD+ + CoA <=> Propanoyl-CoA + NADH + H+ (R09097, EC 1.2.1.87). Catalysed by propionaldehyde dehydrogenase: pduP (K7H21_05095).
* (S)-Lactate <=> Lactoyl-CoA. Lactoyl-CoA + Propanoate <=> (S)-Lactate + Propanoyl-CoA (R01449, EC 2.8.3.1). Catalysed by propionate CoA-transferase: K7H21_04580.

Compounds on the reference map, across all species:
Acetyl-CoA; Succinate; Thiamin diphosphate; Malonyl-CoA; Succinyl-CoA; beta-Alanine; Propanoyl-CoA; 2-Oxobutanoate; Glycerone phosphate; Propanoate; (S)-Lactate; 3-Oxopropanoate; (S)-Lactaldehyde; Propanal; Acrylic acid; Methylglyoxal; Propane-1,2-diol; (S)-Methylmalonyl-CoA; Propynoate; Lactoyl-CoA; Propenoyl-CoA; 3-Hydroxypropanoate; (R)-Methylmalonyl-CoA; Methylmalonate; 2-Methylcitrate; beta-Alanyl-CoA; Propanoyl phosphate; (Z)-But-2-ene-1,2,3-tricarboxylate; (2S,3R)-3-Hydroxybutane-1,2,3-tricarboxylate; Hydroxyacetone; 3-Hydroxypropionyl-CoA; Propane-1-ol; Propionyladenylate; 2-Hydroxybutanoic acid; 3-Oxopropionyl-CoA; (S)-Methylmalonate semialdehyde; Enzyme N6-(lipoyl)lysine; Enzyme N6-(dihydrolipoyl)lysine; 2-(alpha-Hydroxypropyl)thiamine diphosphate; Enzyme N6-(S-propyldihydrolipoyl)lysine; 2-Methyl-trans-aconitate

Name of this pathway: Propanoate metabolism - Klebsiella sp. CTHL.F3a
KEGG pathway klc00640
Class: Metabolism > Carbohydrate metabolism

Related pathways:
* Glycolysis / Gluconeogenesis; Citrate cycle (TCA cycle); Glycine, serine and threonine metabolism; Cysteine and methionine metabolism; Valine, leucine and isoleucine degradation; beta-Alanine metabolism; Pyruvate metabolism; C5-Branched dibasic acid metabolism; Pantothenate and CoA biosynthesis
